Cholesterol metabolism in Catharus ustulatus

Class: Steroid metabolism. Proteins placed by automatic annotation (unreviewed entries).

Member: galactosylceramidase (EC 3.2.1.46); glucosylceramidase (EC 3.2.1.45). Genes: LOC117008879 (A0A8C3Y1Y5)
  cholesteryl 3-beta-D-glucoside + H2O = cholesterol + D-glucose [RHEA:11956]
  a beta-D-galactosyl-(1<->1')-N-acylsphing-4-enine + H2O = D-galactose + an N-acylsphing-4-enine [RHEA:14297]
  a beta-D-glucosyl-(1<->1')-N-acylsphing-4-enine + cholesterol = cholesteryl 3-beta-D-glucoside + an N-acylsphing-4-enine [RHEA:58264]
  a beta-D-galactosyl-(1<->1')-N-acylsphing-4-enine + cholesterol = cholesteryl 3-beta-D-galactoside + an N-acylsphing-4-enine [RHEA:70235]
  beta-D-glucosyl-N-(9Z-octadecenoyl)-sphing-4E-enine + cholesterol = N-(9Z-octadecenoyl)-sphing-4-enine + cholesteryl 3-beta-D-glucoside [RHEA:58324]
  1-(beta-D-galactosyl)-N-dodecanoylsphing-4-enine + cholesterol = cholesteryl 3-beta-D-galactoside + N-dodecanoylsphing-4-enine [RHEA:70255]
  a beta-D-glucosyl-(1<->1')-N-acylsphing-4-enine + H2O = an N-acylsphing-4-enine + D-glucose [RHEA:13269]
  a beta-D-xylosyl-(1<->1')-N-acylsphing-4-enine + cholesterol = cholesteryl 3-beta-D-xyloside + an N-acylsphing-4-enine [RHEA:70239]
  beta-D-glucosyl-N-dodecanoylsphing-4-enine + cholesterol = N-dodecanoylsphing-4-enine + cholesteryl 3-beta-D-glucoside [RHEA:70307]
  beta-D-glucosyl-N-octanoylsphing-4E-enine + cholesterol = N-octanoylsphing-4-enine + cholesteryl 3-beta-D-glucoside [RHEA:70303]
  beta-D-glucosyl-(1<->1')-N-(15Z-tetracosenoyl)-sphing-4-enine + cholesterol = N-(15Z-tetracosenoyl)-sphing-4-enine + cholesteryl 3-beta-D-glucoside [RHEA:70315]
  beta-D-glucosyl-(1<->1)-N-octadecanoylsphing-4-enine + cholesterol = cholesteryl 3-beta-D-glucoside + N-octadecanoylsphing-4-enine [RHEA:70311]
  beta-D-xylosyl-(1<->1')-N-(9Z-octadecenoyl)-sphing-4-enine + cholesterol = cholesteryl 3-beta-D-xyloside + N-(9Z-octadecenoyl)-sphing-4-enine [RHEA:70251]
Member: glucosylceramidase (EC 3.2.1.45); galactosylceramidase (EC 3.2.1.46). Genes: LOC117008877 (A0A8C3UGH2)
  cholesteryl 3-beta-D-glucoside + H2O = cholesterol + D-glucose [RHEA:11956]
  beta-D-glucosyl-N-(9Z-octadecenoyl)-sphing-4E-enine + cholesterol = N-(9Z-octadecenoyl)-sphing-4-enine + cholesteryl 3-beta-D-glucoside [RHEA:58324]
  1-(beta-D-galactosyl)-N-dodecanoylsphing-4-enine + cholesterol = cholesteryl 3-beta-D-galactoside + N-dodecanoylsphing-4-enine [RHEA:70255]
  a beta-D-galactosyl-(1<->1')-N-acylsphing-4-enine + cholesterol = cholesteryl 3-beta-D-galactoside + an N-acylsphing-4-enine [RHEA:70235]
  a beta-D-glucosyl-(1<->1')-N-acylsphing-4-enine + H2O = an N-acylsphing-4-enine + D-glucose [RHEA:13269]
  a beta-D-glucosyl-(1<->1')-N-acylsphing-4-enine + cholesterol = cholesteryl 3-beta-D-glucoside + an N-acylsphing-4-enine [RHEA:58264]
  a beta-D-galactosyl-(1<->1')-N-acylsphing-4-enine + H2O = D-galactose + an N-acylsphing-4-enine [RHEA:14297]
  beta-D-glucosyl-N-dodecanoylsphing-4-enine + cholesterol = N-dodecanoylsphing-4-enine + cholesteryl 3-beta-D-glucoside [RHEA:70307]
  a beta-D-xylosyl-(1<->1')-N-acylsphing-4-enine + cholesterol = cholesteryl 3-beta-D-xyloside + an N-acylsphing-4-enine [RHEA:70239]
  beta-D-glucosyl-N-octanoylsphing-4E-enine + cholesterol = N-octanoylsphing-4-enine + cholesteryl 3-beta-D-glucoside [RHEA:70303]
  beta-D-glucosyl-(1<->1')-N-(15Z-tetracosenoyl)-sphing-4-enine + cholesterol = N-(15Z-tetracosenoyl)-sphing-4-enine + cholesteryl 3-beta-D-glucoside [RHEA:70315]
  beta-D-xylosyl-(1<->1')-N-(9Z-octadecenoyl)-sphing-4-enine + cholesterol = cholesteryl 3-beta-D-xyloside + N-(9Z-octadecenoyl)-sphing-4-enine [RHEA:70251]
  beta-D-glucosyl-(1<->1)-N-octadecanoylsphing-4-enine + cholesterol = cholesteryl 3-beta-D-glucoside + N-octadecanoylsphing-4-enine [RHEA:70311]
Member: glucosylceramidase (EC 3.2.1.45); galactosylceramidase (EC 3.2.1.46). Genes: LOC117008879 (A0A8C3Y1Y3)
  a beta-D-glucosyl-(1<->1')-N-acylsphing-4-enine + H2O = an N-acylsphing-4-enine + D-glucose [RHEA:13269]
  1-(beta-D-galactosyl)-N-dodecanoylsphing-4-enine + cholesterol = cholesteryl 3-beta-D-galactoside + N-dodecanoylsphing-4-enine [RHEA:70255]
  a beta-D-galactosyl-(1<->1')-N-acylsphing-4-enine + cholesterol = cholesteryl 3-beta-D-galactoside + an N-acylsphing-4-enine [RHEA:70235]
  cholesteryl 3-beta-D-glucoside + H2O = cholesterol + D-glucose [RHEA:11956]
  a beta-D-galactosyl-(1<->1')-N-acylsphing-4-enine + H2O = D-galactose + an N-acylsphing-4-enine [RHEA:14297]
  a beta-D-glucosyl-(1<->1')-N-acylsphing-4-enine + cholesterol = cholesteryl 3-beta-D-glucoside + an N-acylsphing-4-enine [RHEA:58264]
  beta-D-glucosyl-N-(9Z-octadecenoyl)-sphing-4E-enine + cholesterol = N-(9Z-octadecenoyl)-sphing-4-enine + cholesteryl 3-beta-D-glucoside [RHEA:58324]
  beta-D-glucosyl-N-dodecanoylsphing-4-enine + cholesterol = N-dodecanoylsphing-4-enine + cholesteryl 3-beta-D-glucoside [RHEA:70307]
  beta-D-glucosyl-N-octanoylsphing-4E-enine + cholesterol = N-octanoylsphing-4-enine + cholesteryl 3-beta-D-glucoside [RHEA:70303]
  beta-D-glucosyl-(1<->1')-N-(15Z-tetracosenoyl)-sphing-4-enine + cholesterol = N-(15Z-tetracosenoyl)-sphing-4-enine + cholesteryl 3-beta-D-glucoside [RHEA:70315]
  a beta-D-xylosyl-(1<->1')-N-acylsphing-4-enine + cholesterol = cholesteryl 3-beta-D-xyloside + an N-acylsphing-4-enine [RHEA:70239]
  beta-D-xylosyl-(1<->1')-N-(9Z-octadecenoyl)-sphing-4-enine + cholesterol = cholesteryl 3-beta-D-xyloside + N-(9Z-octadecenoyl)-sphing-4-enine [RHEA:70251]
  beta-D-glucosyl-(1<->1)-N-octadecanoylsphing-4-enine + cholesterol = cholesteryl 3-beta-D-glucoside + N-octadecanoylsphing-4-enine [RHEA:70311]
Member: galactosylceramidase (EC 3.2.1.46); glucosylceramidase (EC 3.2.1.45). Genes: ENSCUSG00005007315.1 (A0A8C3U7Q1)
  a beta-D-galactosyl-(1<->1')-N-acylsphing-4-enine + H2O = D-galactose + an N-acylsphing-4-enine [RHEA:14297]
  cholesteryl 3-beta-D-glucoside + H2O = cholesterol + D-glucose [RHEA:11956]
  a beta-D-glucosyl-(1<->1')-N-acylsphing-4-enine + H2O = an N-acylsphing-4-enine + D-glucose [RHEA:13269]
  a beta-D-galactosyl-(1<->1')-N-acylsphing-4-enine + cholesterol = cholesteryl 3-beta-D-galactoside + an N-acylsphing-4-enine [RHEA:70235]
  1-(beta-D-galactosyl)-N-dodecanoylsphing-4-enine + cholesterol = cholesteryl 3-beta-D-galactoside + N-dodecanoylsphing-4-enine [RHEA:70255]
  beta-D-glucosyl-N-(9Z-octadecenoyl)-sphing-4E-enine + cholesterol = N-(9Z-octadecenoyl)-sphing-4-enine + cholesteryl 3-beta-D-glucoside [RHEA:58324]
  a beta-D-glucosyl-(1<->1')-N-acylsphing-4-enine + cholesterol = cholesteryl 3-beta-D-glucoside + an N-acylsphing-4-enine [RHEA:58264]
  a beta-D-xylosyl-(1<->1')-N-acylsphing-4-enine + cholesterol = cholesteryl 3-beta-D-xyloside + an N-acylsphing-4-enine [RHEA:70239]
  beta-D-xylosyl-(1<->1')-N-(9Z-octadecenoyl)-sphing-4-enine + cholesterol = cholesteryl 3-beta-D-xyloside + N-(9Z-octadecenoyl)-sphing-4-enine [RHEA:70251]
  beta-D-glucosyl-N-dodecanoylsphing-4-enine + cholesterol = N-dodecanoylsphing-4-enine + cholesteryl 3-beta-D-glucoside [RHEA:70307]
  beta-D-glucosyl-(1<->1)-N-octadecanoylsphing-4-enine + cholesterol = cholesteryl 3-beta-D-glucoside + N-octadecanoylsphing-4-enine [RHEA:70311]
  beta-D-glucosyl-N-octanoylsphing-4E-enine + cholesterol = N-octanoylsphing-4-enine + cholesteryl 3-beta-D-glucoside [RHEA:70303]
  beta-D-glucosyl-(1<->1')-N-(15Z-tetracosenoyl)-sphing-4-enine + cholesterol = N-(15Z-tetracosenoyl)-sphing-4-enine + cholesteryl 3-beta-D-glucoside [RHEA:70315]
Member: adrenodoxin-NADP(+) reductase (EC 1.18.1.6). Genes: FDXR (A0A8C3UDW7)
  2 reduced [adrenodoxin] + NADP(+) + H(+) = 2 oxidized [adrenodoxin] + NADPH [RHEA:42312]
Member: glucosylceramidase (EC 3.2.1.45); galactosylceramidase (EC 3.2.1.46). Genes: ENSCUSG00005007315.1 (A0A8C3UB52)
  beta-D-glucosyl-N-(9Z-octadecenoyl)-sphing-4E-enine + cholesterol = N-(9Z-octadecenoyl)-sphing-4-enine + cholesteryl 3-beta-D-glucoside [RHEA:58324]
  a beta-D-galactosyl-(1<->1')-N-acylsphing-4-enine + cholesterol = cholesteryl 3-beta-D-galactoside + an N-acylsphing-4-enine [RHEA:70235]
  1-(beta-D-galactosyl)-N-dodecanoylsphing-4-enine + cholesterol = cholesteryl 3-beta-D-galactoside + N-dodecanoylsphing-4-enine [RHEA:70255]
  cholesteryl 3-beta-D-glucoside + H2O = cholesterol + D-glucose [RHEA:11956]
  a beta-D-glucosyl-(1<->1')-N-acylsphing-4-enine + H2O = an N-acylsphing-4-enine + D-glucose [RHEA:13269]
  a beta-D-glucosyl-(1<->1')-N-acylsphing-4-enine + cholesterol = cholesteryl 3-beta-D-glucoside + an N-acylsphing-4-enine [RHEA:58264]
  a beta-D-galactosyl-(1<->1')-N-acylsphing-4-enine + H2O = D-galactose + an N-acylsphing-4-enine [RHEA:14297]
  beta-D-glucosyl-(1<->1)-N-octadecanoylsphing-4-enine + cholesterol = cholesteryl 3-beta-D-glucoside + N-octadecanoylsphing-4-enine [RHEA:70311]
  a beta-D-xylosyl-(1<->1')-N-acylsphing-4-enine + cholesterol = cholesteryl 3-beta-D-xyloside + an N-acylsphing-4-enine [RHEA:70239]
  beta-D-glucosyl-N-octanoylsphing-4E-enine + cholesterol = N-octanoylsphing-4-enine + cholesteryl 3-beta-D-glucoside [RHEA:70303]
  beta-D-glucosyl-(1<->1')-N-(15Z-tetracosenoyl)-sphing-4-enine + cholesterol = N-(15Z-tetracosenoyl)-sphing-4-enine + cholesteryl 3-beta-D-glucoside [RHEA:70315]
  beta-D-xylosyl-(1<->1')-N-(9Z-octadecenoyl)-sphing-4-enine + cholesterol = cholesteryl 3-beta-D-xyloside + N-(9Z-octadecenoyl)-sphing-4-enine [RHEA:70251]
  beta-D-glucosyl-N-dodecanoylsphing-4-enine + cholesterol = N-dodecanoylsphing-4-enine + cholesteryl 3-beta-D-glucoside [RHEA:70307]
Member: galactosylceramidase (EC 3.2.1.46); glucosylceramidase (EC 3.2.1.45). Genes: LOC117008877 (A0A8C3UAL8)
  1-(beta-D-galactosyl)-N-dodecanoylsphing-4-enine + cholesterol = cholesteryl 3-beta-D-galactoside + N-dodecanoylsphing-4-enine [RHEA:70255]
  a beta-D-galactosyl-(1<->1')-N-acylsphing-4-enine + H2O = D-galactose + an N-acylsphing-4-enine [RHEA:14297]
  a beta-D-glucosyl-(1<->1')-N-acylsphing-4-enine + H2O = an N-acylsphing-4-enine + D-glucose [RHEA:13269]
  cholesteryl 3-beta-D-glucoside + H2O = cholesterol + D-glucose [RHEA:11956]
  a beta-D-galactosyl-(1<->1')-N-acylsphing-4-enine + cholesterol = cholesteryl 3-beta-D-galactoside + an N-acylsphing-4-enine [RHEA:70235]
  beta-D-glucosyl-N-(9Z-octadecenoyl)-sphing-4E-enine + cholesterol = N-(9Z-octadecenoyl)-sphing-4-enine + cholesteryl 3-beta-D-glucoside [RHEA:58324]
  a beta-D-glucosyl-(1<->1')-N-acylsphing-4-enine + cholesterol = cholesteryl 3-beta-D-glucoside + an N-acylsphing-4-enine [RHEA:58264]
  a beta-D-xylosyl-(1<->1')-N-acylsphing-4-enine + cholesterol = cholesteryl 3-beta-D-xyloside + an N-acylsphing-4-enine [RHEA:70239]
  beta-D-glucosyl-N-octanoylsphing-4E-enine + cholesterol = N-octanoylsphing-4-enine + cholesteryl 3-beta-D-glucoside [RHEA:70303]
  beta-D-glucosyl-(1<->1')-N-(15Z-tetracosenoyl)-sphing-4-enine + cholesterol = N-(15Z-tetracosenoyl)-sphing-4-enine + cholesteryl 3-beta-D-glucoside [RHEA:70315]
  beta-D-xylosyl-(1<->1')-N-(9Z-octadecenoyl)-sphing-4-enine + cholesterol = cholesteryl 3-beta-D-xyloside + N-(9Z-octadecenoyl)-sphing-4-enine [RHEA:70251]
  beta-D-glucosyl-N-dodecanoylsphing-4-enine + cholesterol = N-dodecanoylsphing-4-enine + cholesteryl 3-beta-D-glucoside [RHEA:70307]
  beta-D-glucosyl-(1<->1)-N-octadecanoylsphing-4-enine + cholesterol = cholesteryl 3-beta-D-glucoside + N-octadecanoylsphing-4-enine [RHEA:70311]
Member: galactosylceramidase (EC 3.2.1.46); glucosylceramidase (EC 3.2.1.45). Genes: ENSCUSG00005007315.1 (A0A8C3U7R3)
  1-(beta-D-galactosyl)-N-dodecanoylsphing-4-enine + cholesterol = cholesteryl 3-beta-D-galactoside + N-dodecanoylsphing-4-enine [RHEA:70255]
  beta-D-glucosyl-N-(9Z-octadecenoyl)-sphing-4E-enine + cholesterol = N-(9Z-octadecenoyl)-sphing-4-enine + cholesteryl 3-beta-D-glucoside [RHEA:58324]
  a beta-D-galactosyl-(1<->1')-N-acylsphing-4-enine + cholesterol = cholesteryl 3-beta-D-galactoside + an N-acylsphing-4-enine [RHEA:70235]
  a beta-D-galactosyl-(1<->1')-N-acylsphing-4-enine + H2O = D-galactose + an N-acylsphing-4-enine [RHEA:14297]
  cholesteryl 3-beta-D-glucoside + H2O = cholesterol + D-glucose [RHEA:11956]
  a beta-D-glucosyl-(1<->1')-N-acylsphing-4-enine + H2O = an N-acylsphing-4-enine + D-glucose [RHEA:13269]
  a beta-D-glucosyl-(1<->1')-N-acylsphing-4-enine + cholesterol = cholesteryl 3-beta-D-glucoside + an N-acylsphing-4-enine [RHEA:58264]
  a beta-D-xylosyl-(1<->1')-N-acylsphing-4-enine + cholesterol = cholesteryl 3-beta-D-xyloside + an N-acylsphing-4-enine [RHEA:70239]
  beta-D-glucosyl-N-octanoylsphing-4E-enine + cholesterol = N-octanoylsphing-4-enine + cholesteryl 3-beta-D-glucoside [RHEA:70303]
  beta-D-glucosyl-(1<->1')-N-(15Z-tetracosenoyl)-sphing-4-enine + cholesterol = N-(15Z-tetracosenoyl)-sphing-4-enine + cholesteryl 3-beta-D-glucoside [RHEA:70315]
  beta-D-glucosyl-(1<->1)-N-octadecanoylsphing-4-enine + cholesterol = cholesteryl 3-beta-D-glucoside + N-octadecanoylsphing-4-enine [RHEA:70311]
  beta-D-xylosyl-(1<->1')-N-(9Z-octadecenoyl)-sphing-4-enine + cholesterol = cholesteryl 3-beta-D-xyloside + N-(9Z-octadecenoyl)-sphing-4-enine [RHEA:70251]
  beta-D-glucosyl-N-dodecanoylsphing-4-enine + cholesterol = N-dodecanoylsphing-4-enine + cholesteryl 3-beta-D-glucoside [RHEA:70307]
Other members. Genes: LOC117007938 (A0A8C3US73), LOC117007940 (A0A8C3UUI2)
